Organism: Calamus simplicifolius
Source: MapMan bin assignment (PLAZA 5.0)

Genes assigned to this bin (2):
- CALSI_Maker00005619
- CALSI_Maker00006884

MapMan bin: Chromatin organisation > DNA methylation > RNA-independent DNA methylation > ASI1-AIPP1-EDM2 chromatin silencing regulator complex > component ASI1/IBM2
Identifier: 12.5.2.5.1
Parent bin: Chromatin organisation > DNA methylation > RNA-independent DNA methylation > ASI1-AIPP1-EDM2 chromatin silencing regulator complex
